# snap_masked-scaffold07697-abinit-gene-0.4 targets (part 6 of 16)

Organism: Castanea mollissima
Source: PlantRegMap

Genes with the motif in their promoter, continued:
g11035, g68325, augustus_masked-scaffold01982-abinit-gene-0.7, g64560, maker-scaffold10186-augustus-gene-0.11, g21980, augustus_masked-scaffold00384-abinit-gene-0.2, g27251, maker-scaffold16119-snap-gene-0.10, g25292, g17538, g58576, g7158, g42265, g1126, g26269, snap_masked-scaffold07023-abinit-gene-0.6, maker-scaffold03983-snap-gene-0.26, augustus_masked-scaffold09931-abinit-gene-0.0, g71839, maker-scaffold04297-snap-gene-0.16, g37346, g64603, g9745, augustus_masked-scaffold06919-abinit-gene-0.1,
g21251, maker-scaffold01308-snap-gene-0.35, g2632, g2714, g5872, g68089, g32109, g40252, g30075, g51475, g11293, maker-scaffold03713-snap-gene-0.22, maker-scaffold08988-augustus-gene-0.7, g50858, maker-scaffold05677-augustus-gene-0.36, maker-scaffold09344-snap-gene-0.8, g2157, g72877, g31502, g42687, g13237, augustus_masked-scaffold00757-abinit-gene-0.20, g54802, g3884, g32556,
g59967, maker-scaffold22700-augustus-gene-0.0, g15176, g31300, g23235, g69339, g6290, maker-scaffold12956-snap-gene-0.12, g22918, g11967, g23173, g64967, maker-scaffold00847-snap-gene-0.45, maker-scaffold02143-snap-gene-0.30, augustus_masked-scaffold26601-abinit-gene-0.0, maker-scaffold03422-augustus-gene-0.22, g13136, g19699, g77371, g30777, maker-scaffold07649-snap-gene-0.11, maker-scaffold04072-augustus-gene-0.14, g164, g70827, g34596,
maker-scaffold17578-snap-gene-0.4, augustus_masked-scaffold02027-abinit-gene-0.4, g26845, augustus_masked-scaffold05323-abinit-gene-0.6, snap_masked-scaffold02876-abinit-gene-0.11, g40383, g3916, maker-scaffold00454-snap-gene-0.48, g4072, maker-scaffold05636-augustus-gene-0.11, g30540, maker-scaffold01496-augustus-gene-0.32, g10890, g33956, g10825, g4225, maker-scaffold08836-snap-gene-0.11, maker-scaffold05193-snap-gene-0.24, g26657, maker-scaffold00510-snap-gene-1.28, g12777, maker-scaffold00732-snap-gene-0.52, g40832, g35152, g42032,
augustus_masked-scaffold08685-abinit-gene-0.2, g14637, g20447, maker-scaffold05361-augustus-gene-0.17, g53305, maker-scaffold07940-augustus-gene-0.9, maker-scaffold01009-augustus-gene-0.44, augustus_masked-scaffold02053-abinit-gene-0.8, g29162, g15661, g39825, g10755, maker-scaffold11722-augustus-gene-0.7, g19723, augustus_masked-scaffold08377-abinit-gene-0.2, maker-scaffold00567-snap-gene-0.50, g17876, g66246, snap_masked-scaffold01107-abinit-gene-0.31, maker-scaffold09493-snap-gene-0.7, maker-scaffold00745-augustus-gene-0.40, augustus_masked-scaffold01033-abinit-gene-0.0, maker-scaffold08188-augustus-gene-0.7, g33949, augustus_masked-scaffold02618-abinit-gene-0.11,
g58172, g9504, g7712, g22861, g24299, g51365, g64344, g24381, g29493, augustus_masked-scaffold05232-abinit-gene-0.3, maker-scaffold13915-snap-gene-0.4, maker-scaffold18892-augustus-gene-0.4, g19658, maker-scaffold01858-snap-gene-0.36, g49331, g36877, g41837, g23728, g52177, maker-scaffold08464-augustus-gene-0.6, g3101, g22910, maker-scaffold00159-snap-gene-0.38, g70276, g14041,
g45055, snap_masked-scaffold05118-abinit-gene-0.9, maker-scaffold03725-augustus-gene-0.14, augustus_masked-scaffold00094-abinit-gene-0.4, augustus_masked-scaffold03953-abinit-gene-0.4, g76757, g66173, g23682, g41866, maker-scaffold18860-augustus-gene-0.2, g33436, g68136, maker-scaffold13741-augustus-gene-0.8, g42360, g25898, g20644, g17647, g61684, g41694, augustus_masked-scaffold06427-abinit-gene-0.5, augustus_masked-scaffold02963-abinit-gene-0.7, g3880, g13336, g35956, g63895,
g36377, maker-scaffold14581-augustus-gene-0.6, g37466, g40878, augustus_masked-scaffold19543-abinit-gene-0.0, augustus_masked-scaffold17762-abinit-gene-0.0, g19622, augustus_masked-scaffold21547-abinit-gene-0.0, maker-scaffold00591-augustus-gene-0.48, maker-scaffold00888-snap-gene-0.56, maker-scaffold01062-snap-gene-0.41, maker-scaffold04113-augustus-gene-0.9, g76903, maker-scaffold02041-snap-gene-0.40, g10312, maker-scaffold00836-snap-gene-0.30, g30110, g36783, maker-scaffold13601-snap-gene-0.5, maker-scaffold04452-augustus-gene-0.9, g12702, g31468, g79366, g835, snap_masked-scaffold05513-abinit-gene-0.13,
maker-scaffold04789-snap-gene-0.21, augustus_masked-scaffold03454-abinit-gene-0.5, augustus_masked-scaffold07481-abinit-gene-0.2, g49504, g71534, g35609, g72795, maker-scaffold00127-snap-gene-0.32, g71690, g58731, g11527, g58522, g8725, g25650, g4414, g8753, snap_masked-scaffold02777-abinit-gene-0.14, augustus_masked-scaffold01549-abinit-gene-0.4, g39271, augustus_masked-scaffold36549-abinit-gene-0.0, g64199, g42759, g25039, g71802, g26016,
augustus_masked-scaffold12798-abinit-gene-0.1, g59825, g20718, g21378, g24842, maker-scaffold11006-snap-gene-0.9, g4846, g13508, augustus_masked-scaffold00491-abinit-gene-0.4, g27774, g49853, maker-scaffold01528-augustus-gene-0.29, g51649, g21411, g7831, g64536, g53241, augustus_masked-scaffold02731-abinit-gene-0.0, maker-scaffold02422-snap-gene-0.22, g66005, maker-scaffold08887-snap-gene-0.16, augustus_masked-scaffold00111-abinit-gene-0.11, augustus_masked-scaffold07485-abinit-gene-0.4, g47326, maker-scaffold11028-augustus-gene-0.5,
g36636, g35214, maker-scaffold04461-augustus-gene-0.22, g66095, g4327, g69762, g714, g20551, snap_masked-scaffold00336-abinit-gene-0.15, g13948, g42961, g69341, g7728, g67337, maker-scaffold04680-augustus-gene-0.20, g23612, maker-scaffold05870-snap-gene-0.15, g13886, maker-scaffold00652-snap-gene-0.43, g62286, g32039, g62285, maker-scaffold04138-snap-gene-0.13, maker-scaffold01195-augustus-gene-0.32, maker-scaffold01188-snap-gene-0.36,
g7214, augustus_masked-scaffold01349-abinit-gene-0.9, snap_masked-scaffold08357-abinit-gene-0.2, augustus_masked-scaffold11482-abinit-gene-0.2, augustus_masked-scaffold05430-abinit-gene-0.6, maker-scaffold09933-snap-gene-0.11, g79490, snap_masked-scaffold01030-abinit-gene-0.30, maker-scaffold03965-snap-gene-0.18, g74946, g7057, maker-scaffold16922-augustus-gene-0.4, g4353, augustus_masked-scaffold01447-abinit-gene-0.9, g22451, maker-scaffold12429-snap-gene-0.6, g33899, g70536, maker-scaffold06347-augustus-gene-0.17, maker-scaffold06895-snap-gene-0.18, g40768, g6168, maker-scaffold00738-augustus-gene-0.29, g58511, g42309,
g36668, maker-scaffold09620-augustus-gene-0.14, g42444, g1789, maker-scaffold14663-snap-gene-0.7, g47247, g9306, maker-scaffold01117-augustus-gene-0.30, g48096, maker-scaffold04784-augustus-gene-0.14, maker-scaffold03031-snap-gene-0.22, g10294, augustus_masked-scaffold18438-abinit-gene-0.2, augustus_masked-scaffold00824-abinit-gene-0.6, g2656, g35221, g18176, snap_masked-scaffold05679-abinit-gene-0.7, g32340, g43447, augustus_masked-scaffold01291-abinit-gene-0.8, maker-scaffold13039-snap-gene-0.4, g66374, g33705, g67866,
g23380, snap_masked-scaffold05300-abinit-gene-0.15, g66320, g73042, g59152, g7860, maker-scaffold02962-augustus-gene-0.21, maker-scaffold34710-augustus-gene-0.2, maker-scaffold08734-augustus-gene-0.10, maker-scaffold23477-augustus-gene-0.2, g33912, g50063, g66859, g55933, maker-scaffold07422-augustus-gene-0.10, g54122, maker-scaffold06260-snap-gene-0.10, g809, g46478, maker-scaffold00410-augustus-gene-0.49, g39989, g258, maker-scaffold00386-snap-gene-0.25, maker-scaffold01950-augustus-gene-0.32, g18156,
maker-scaffold08869-augustus-gene-0.11, g34106, g44926, g32065, g49715, g22542, maker-scaffold09400-augustus-gene-0.7, maker-scaffold01470-snap-gene-0.29, g37753, maker-scaffold00218-snap-gene-0.41, g76216, g66161, maker-scaffold11345-snap-gene-0.10, g5655, g69347, g64574, maker-scaffold05536-augustus-gene-0.22, g25153, g8846, g48110, augustus_masked-scaffold01302-abinit-gene-0.9, augustus_masked-scaffold01251-abinit-gene-0.9, maker-scaffold05014-augustus-gene-0.16, augustus_masked-scaffold09205-abinit-gene-0.0, g984,
g23312, maker-scaffold09518-snap-gene-0.7, g5173, maker-scaffold03280-snap-gene-0.39, augustus_masked-scaffold23827-abinit-gene-0.1, g64082, maker-scaffold03847-augustus-gene-0.19, g41278, g36233, g74884, g56665, g5581, maker-scaffold04342-augustus-gene-0.14, augustus_masked-scaffold17875-abinit-gene-0.3, g44121, augustus_masked-scaffold04881-abinit-gene-0.0, augustus_masked-scaffold02074-abinit-gene-0.7, g70434, maker-scaffold02381-snap-gene-0.27, augustus_masked-scaffold00508-abinit-gene-0.8, snap_masked-scaffold01745-abinit-gene-0.8, g17492, g57379, g23789, augustus_masked-scaffold11789-abinit-gene-0.0,
maker-scaffold28206-augustus-gene-0.2, g18683, g7290, g2661, maker-scaffold02328-augustus-gene-0.17, g11705, g10155, maker-scaffold00974-augustus-gene-0.31, maker-scaffold18811-augustus-gene-0.5, g17081, maker-scaffold01252-snap-gene-0.49, snap_masked-scaffold02555-abinit-gene-0.19, g16153, g2840, g68260, g42131, g18415, g5192, g44502, g23901, augustus_masked-scaffold06169-abinit-gene-0.4, snap_masked-scaffold02634-abinit-gene-0.17, g30700, g33937, maker-scaffold16270-augustus-gene-0.4,
g47403, g17099, augustus_masked-scaffold16731-abinit-gene-0.0, g42306, g59483, snap_masked-scaffold23344-abinit-gene-0.1, g16750, g77475, g48624, maker-scaffold04237-snap-gene-0.16, g11401, g51973, maker-scaffold01831-augustus-gene-0.16, g46739, maker-scaffold02892-augustus-gene-0.18, g48697, maker-scaffold02370-snap-gene-0.29, maker-scaffold06012-snap-gene-0.16, augustus_masked-scaffold04018-abinit-gene-0.0, maker-scaffold00257-snap-gene-0.44, maker-scaffold27899-snap-gene-0.3, snap_masked-scaffold03075-abinit-gene-0.11, g19489, maker-scaffold03890-snap-gene-0.23, maker-scaffold00616-snap-gene-0.51,
maker-scaffold05567-augustus-gene-0.14, snap_masked-scaffold04850-abinit-gene-0.13, maker-scaffold26412-snap-gene-0.5, g39688, g51036, g19053, maker-scaffold11281-augustus-gene-0.8, maker-scaffold01766-augustus-gene-0.12, maker-scaffold04248-snap-gene-0.19, g11325, maker-scaffold02685-augustus-gene-0.23, maker-scaffold09541-snap-gene-0.8, g23913, g61926, snap_masked-scaffold06163-abinit-gene-0.13, maker-scaffold01039-augustus-gene-0.24, g11590, g12224, g373, g10693, maker-scaffold03039-snap-gene-0.31, augustus_masked-scaffold04916-abinit-gene-0.0, g19954, maker-scaffold14476-snap-gene-0.7, g44827,
g4711, g31602, augustus_masked-scaffold02217-abinit-gene-0.2, augustus_masked-scaffold11603-abinit-gene-0.2, g15819, g6709, maker-scaffold04266-snap-gene-0.15, g12687, g61065, g38180, g20652, g62255, g60974, g7797, g7074, g31880, g67980, g8919, g6007, g42806, g38576, g64883, maker-scaffold01061-augustus-gene-0.26, g21818, maker-scaffold02716-snap-gene-0.29,
augustus_masked-scaffold18273-abinit-gene-0.0, augustus_masked-scaffold00479-abinit-gene-1.1, maker-scaffold02505-augustus-gene-0.20, g8524, g27837, maker-scaffold04230-snap-gene-0.20, g14384, g5770, g24873, g33812, g46447, maker-scaffold03603-augustus-gene-0.22, g65092, g5526, g63630, g4333, g39018, maker-scaffold08092-snap-gene-0.18, g52455, g68632, g61390, g28915, g48899, g2511, maker-scaffold01002-augustus-gene-0.39,
augustus_masked-scaffold03806-abinit-gene-0.1, g46014, maker-scaffold10456-augustus-gene-0.11, g31976, g19460, maker-scaffold01487-augustus-gene-0.23, g55571, g16833, g19805, g40989, g61101, maker-scaffold02077-snap-gene-0.44, maker-scaffold03472-augustus-gene-0.14, maker-scaffold04902-augustus-gene-0.14, maker-scaffold00868-augustus-gene-0.28, g29861, maker-scaffold11200-augustus-gene-0.8, g8800, g26650, augustus_masked-scaffold01909-abinit-gene-0.10, g26590, augustus_masked-scaffold22939-abinit-gene-0.0, maker-scaffold30875-augustus-gene-0.2, g17963, g80247,
augustus_masked-scaffold01362-abinit-gene-0.1, g34469, g29204, g45675, g53219, g40738, g38758, g54015, augustus_masked-scaffold01968-abinit-gene-0.1, g54334, maker-scaffold05879-augustus-gene-0.7, g16811, g31623, g55952, maker-scaffold01833-augustus-gene-0.27, snap_masked-scaffold12347-abinit-gene-0.8, g19082, augustus_masked-scaffold03093-abinit-gene-0.2, g3749, maker-scaffold00506-augustus-gene-0.25, g46048, g27068, augustus_masked-scaffold05422-abinit-gene-0.0, maker-scaffold11921-snap-gene-0.10, g61168,
maker-scaffold30729-augustus-gene-0.0, maker-scaffold02494-augustus-gene-0.17, g32609, g21777, maker-scaffold11949-snap-gene-0.5, g6904, maker-scaffold09670-augustus-gene-0.7, g38285, augustus_masked-scaffold00834-abinit-gene-0.10, g59633, g4078, g35075, augustus_masked-scaffold06329-abinit-gene-0.1, g70412, g58274, maker-scaffold01247-snap-gene-0.40, g15357, augustus_masked-scaffold00074-abinit-gene-1.9, g27321, g1198, g62798, g65272, g6705, g14757, g64268,
g16816, g74322, g50751, maker-scaffold10700-augustus-gene-0.4, g58278, g23441, maker-scaffold04695-augustus-gene-0.15, g64336, g8383, g17408, g51638, g45877, g23939, maker-scaffold26837-augustus-gene-0.1, maker-scaffold31344-augustus-gene-0.3, g34381, g25075, augustus_masked-scaffold04516-abinit-gene-0.2, maker-scaffold04264-augustus-gene-0.13, maker-scaffold07525-augustus-gene-0.11, g37546, maker-scaffold00856-augustus-gene-0.31, maker-scaffold20357-snap-gene-0.4, g14406, g11303,
g20476, maker-scaffold00345-augustus-gene-0.37, maker-scaffold05080-snap-gene-0.14, augustus_masked-scaffold00866-abinit-gene-0.7, maker-scaffold01021-snap-gene-0.51, augustus_masked-scaffold11397-abinit-gene-0.0, g27411, g16618, maker-scaffold00022-snap-gene-1.38, maker-scaffold04561-augustus-gene-0.18, g41928, g12024, maker-scaffold00699-snap-gene-0.66, g22600, snap_masked-scaffold19857-abinit-gene-0.2, augustus_masked-scaffold10737-abinit-gene-0.1, g2959, g7875, g11913, maker-scaffold05876-snap-gene-0.16, g66423, g21659, g66807, g62338, maker-scaffold12574-snap-gene-0.6,
g57584, g8280, g39101, g776, maker-scaffold00866-augustus-gene-0.35, augustus_masked-scaffold03428-abinit-gene-0.3, g65117, g30402, g44327, g8297, maker-scaffold11102-augustus-gene-0.7, snap_masked-scaffold27540-abinit-gene-0.4, maker-scaffold07683-augustus-gene-0.10, g24561, g4428, g4039, maker-scaffold02342-snap-gene-0.23, g41093, g60386, snap_masked-scaffold08503-abinit-gene-0.5, maker-scaffold12765-augustus-gene-0.11, g61209, g75149, maker-scaffold23214-snap-gene-0.3, maker-scaffold06865-augustus-gene-0.8,
g69733, maker-scaffold17803-augustus-gene-0.3, g67405, g7735, g3807, maker-scaffold01661-augustus-gene-0.15, g39845, g57862, maker-scaffold00711-snap-gene-0.31, g45914, maker-scaffold10184-snap-gene-0.10, g12972, g46037, g30149, augustus_masked-scaffold07373-abinit-gene-0.0, g7075, g7011, g7539, g57007, maker-scaffold00319-snap-gene-0.44, g45002, maker-scaffold00964-snap-gene-0.46, g55274, g2204, maker-scaffold09555-snap-gene-0.17,
maker-scaffold02388-snap-gene-0.30, g33666, g6784, maker-scaffold25603-snap-gene-0.8, g34145, g5555, g60485, g22388, g12885, g34060, maker-scaffold07478-augustus-gene-0.12, g64663, g732, g49100, g40476, maker-scaffold02362-augustus-gene-0.26, g71816, g13163, g45689, g57967, g66326, g53665, g71637, g55081, snap_masked-scaffold02678-abinit-gene-0.26,
maker-scaffold00180-augustus-gene-1.13, g25500, g7450, augustus_masked-scaffold08605-abinit-gene-0.2, g62770, g4243, g53484, g648, maker-scaffold00071-augustus-gene-0.16, g11981, g65292, g53599, g49362, g51094, g41498, augustus_masked-scaffold04274-abinit-gene-0.7, g16315, g57621, g46650, g42300, g18504, augustus_masked-scaffold02242-abinit-gene-0.4, g45997, g16824, g1451,
g75346, g25524, maker-scaffold06885-augustus-gene-0.11, maker-scaffold07842-augustus-gene-0.7, g12931, g14391, g45016, maker-scaffold00476-augustus-gene-0.33, g14613, maker-scaffold13653-snap-gene-0.7, g40492, g44434, g61562, g19178, g67939, maker-scaffold04909-augustus-gene-0.29, maker-scaffold06480-snap-gene-0.10, maker-scaffold17995-augustus-gene-0.0, maker-scaffold01235-augustus-gene-0.24, g3199, g23128, g20691, augustus_masked-scaffold13748-abinit-gene-0.1, g11494, g46848,
g20147, maker-scaffold00618-snap-gene-0.46, augustus_masked-scaffold02192-abinit-gene-0.5, g4250, g10406, g28776, maker-scaffold10591-augustus-gene-0.10, g3730, augustus_masked-scaffold16337-abinit-gene-0.0, g59012, augustus_masked-scaffold11906-abinit-gene-0.0, snap_masked-scaffold04559-abinit-gene-0.17, augustus_masked-scaffold03652-abinit-gene-0.4, g15735, g7667, maker-scaffold02530-snap-gene-0.34, g46131, maker-scaffold09125-augustus-gene-0.12, g22822, g74895, g43203, maker-scaffold25617-snap-gene-0.4, g50216, maker-scaffold08046-snap-gene-0.9, snap_masked-scaffold09034-abinit-gene-0.2,
maker-scaffold08364-snap-gene-0.16, augustus_masked-scaffold16759-abinit-gene-0.1, maker-scaffold19225-snap-gene-0.7, maker-scaffold00819-augustus-gene-0.44, g31736, g20658, g26727, augustus_masked-scaffold01239-abinit-gene-0.10, maker-scaffold07840-augustus-gene-0.11, maker-scaffold00281-augustus-gene-0.34, maker-scaffold01766-augustus-gene-0.13, g64168, maker-scaffold04425-augustus-gene-0.12, g23760, g33027, g45123, augustus_masked-scaffold01519-abinit-gene-0.9, g54117, g50237, g58130, maker-scaffold02378-snap-gene-0.34, g59069, g11256, g24060, g55140,
g328, g38853, g12870, maker-scaffold09989-augustus-gene-0.4, maker-scaffold08705-augustus-gene-0.2, maker-scaffold11380-snap-gene-0.9, snap_masked-scaffold01314-abinit-gene-0.13, augustus_masked-scaffold02657-abinit-gene-0.6, g46159, maker-scaffold11998-augustus-gene-0.6, g8271, maker-scaffold01476-augustus-gene-0.31, g51641, g53256, g7808, g62001, g28649, g49583, augustus_masked-scaffold02244-abinit-gene-0.3, g36970, maker-scaffold03051-snap-gene-0.19, g41143, g21012, maker-scaffold10493-augustus-gene-0.8, g12059,
g64015, g65072, g6116, g57747, g45643, g3742, maker-scaffold09089-snap-gene-0.7, g57759, maker-scaffold04142-snap-gene-0.16, g56670, augustus_masked-scaffold12280-abinit-gene-0.3, augustus_masked-scaffold01366-abinit-gene-0.10, augustus_masked-scaffold01678-abinit-gene-0.2, maker-scaffold04363-augustus-gene-0.10, g18836, g36076, snap_masked-scaffold30888-abinit-gene-0.1, g43548, g72890, g60093, g18155, g19435, g50983, maker-scaffold00017-snap-gene-1.67, g18493,
augustus_masked-scaffold29489-abinit-gene-0.0, g5791, g19537, g74937, g3982, g70345, g45608, g40378, g15087, g20888, maker-scaffold00685-snap-gene-0.45, g6454, maker-scaffold02555-augustus-gene-0.24, maker-scaffold01440-snap-gene-0.33, maker-scaffold01001-snap-gene-0.36, g56151, g10067, g8267, g74355, maker-scaffold00377-augustus-gene-0.29, g25722, maker-scaffold09935-augustus-gene-0.7, g5214, maker-scaffold02040-augustus-gene-0.14, g27338,
maker-scaffold04756-augustus-gene-0.11, maker-scaffold06611-augustus-gene-0.9, augustus_masked-scaffold05192-abinit-gene-0.1, g31014, g48146, maker-scaffold28736-augustus-gene-0.2, g528, augustus_masked-scaffold12915-abinit-gene-0.0, g35789, g26189, maker-scaffold06991-augustus-gene-0.12, g9788, g62693, g5505, augustus_masked-scaffold06373-abinit-gene-0.0, augustus_masked-scaffold07760-abinit-gene-0.2, g8348, g55947, maker-scaffold11100-augustus-gene-0.10, g20136, g52248, g59037, g79722, g22212, g1181,
maker-scaffold01029-augustus-gene-0.33, g21070, augustus_masked-scaffold26967-abinit-gene-0.1, g64722, maker-scaffold04560-augustus-gene-0.8, g20532, augustus_masked-scaffold11131-abinit-gene-0.2, g67560, maker-scaffold01221-snap-gene-0.29, snap_masked-scaffold14234-abinit-gene-0.2, maker-scaffold03477-snap-gene-0.15, g49532, maker-scaffold00156-augustus-gene-0.29, g45057, g11240, maker-scaffold07075-augustus-gene-0.7, g18871, augustus_masked-scaffold01763-abinit-gene-0.2, maker-scaffold01664-snap-gene-0.37, maker-scaffold11447-augustus-gene-0.9, g37182, g23450, augustus_masked-scaffold02569-abinit-gene-0.5, g15718, snap_masked-scaffold01056-abinit-gene-0.13,
g19595, g63145, g11915, g9312, maker-scaffold05517-snap-gene-0.16, maker-scaffold03516-augustus-gene-0.18, maker-scaffold00093-augustus-gene-1.46, g57009, maker-scaffold16544-snap-gene-0.3, g30706, maker-scaffold10351-augustus-gene-0.13, g72900, maker-scaffold00121-snap-gene-1.34, g42925, maker-scaffold00933-snap-gene-0.45, g75455, augustus_masked-scaffold12212-abinit-gene-0.1, g30032, g67909, g55394, g62714, g55878, g66188, maker-scaffold12503-augustus-gene-0.3, g18593,
g32455, g56656, g66615, g19121, g50038, g5763, g30240, g39472, g25685, g22231, g38248, g69381, g72514, maker-scaffold03004-augustus-gene-0.14, g32615, g26172, g51546, augustus_masked-scaffold06167-abinit-gene-0.0, g9187, g41792, g33769, g62099, maker-scaffold12090-augustus-gene-0.4, maker-scaffold03422-snap-gene-0.25, g24304,
g30702, g59671, g60576, g24146, g49371, maker-scaffold02488-snap-gene-0.35, maker-scaffold00488-augustus-gene-0.26, g56935, g46390, g33295, g25606, g21225, g21947, g7139, g43784, maker-scaffold01388-augustus-gene-0.37, g26049, g21511, g7699, g24510, g14780, maker-scaffold02260-augustus-gene-0.23, g65593, maker-scaffold12028-snap-gene-0.4, g57286,
g47428, g26020, augustus_masked-scaffold02094-abinit-gene-0.7, g44306, maker-scaffold04602-augustus-gene-0.20, maker-scaffold01931-augustus-gene-0.28, g48597, g50740, g48353, g27291, g19044, g23955, g71409, maker-scaffold15012-snap-gene-0.5, g51760, g22273, augustus_masked-scaffold15489-abinit-gene-0.1, maker-scaffold09234-augustus-gene-0.6, g26201, g15053, augustus_masked-scaffold01506-abinit-gene-0.6, g49618, maker-scaffold04163-augustus-gene-0.23, maker-scaffold04782-snap-gene-0.25, maker-scaffold11639-snap-gene-0.11,
g32486, g47807, g50393, g77407, g61621, augustus_masked-scaffold00364-abinit-gene-1.1, g56863, snap_masked-scaffold12397-abinit-gene-0.6, g53105, maker-scaffold01594-augustus-gene-0.19, g64942, g53081, g63544, g1328, maker-scaffold00306-augustus-gene-0.16, maker-scaffold05069-augustus-gene-0.8, g64758, g23238, g5056, g29559, g20073, maker-scaffold11878-snap-gene-0.3, maker-scaffold00004-snap-gene-1.38, g15635, g21441,
g52148, g27155, maker-scaffold11868-augustus-gene-0.5, maker-scaffold10393-snap-gene-0.13, augustus_masked-scaffold05668-abinit-gene-0.1, g70812, g8572, g42755, g1969, maker-scaffold01810-augustus-gene-0.24, maker-scaffold02891-augustus-gene-0.33, g11935, g40302, g20356, snap_masked-scaffold14561-abinit-gene-0.0, g45642, g75911, augustus_masked-scaffold11926-abinit-gene-0.0, maker-scaffold02596-snap-gene-0.32, g53856, g1497, maker-scaffold17227-snap-gene-0.3, g27853, g38032, g60348,
g77743, maker-scaffold00060-snap-gene-0.39, maker-scaffold00233-augustus-gene-0.43, g53403, g65762, g36427, g193, g21493, maker-scaffold07022-snap-gene-0.8, g15760, g50296, g44925, maker-scaffold04039-augustus-gene-0.15, g14417, g45944, g35328, augustus_masked-scaffold00641-abinit-gene-0.11, maker-scaffold01145-augustus-gene-0.27, maker-scaffold08816-snap-gene-0.14, maker-scaffold02783-augustus-gene-0.23, maker-scaffold01155-augustus-gene-0.29, g3255, maker-scaffold04231-augustus-gene-0.27, maker-scaffold05997-snap-gene-0.15, g40760,
g18738, g28494, g42665, maker-scaffold00255-augustus-gene-1.13, maker-scaffold03218-augustus-gene-0.21, g11926, g37472, maker-scaffold06864-snap-gene-0.16, g69803, augustus_masked-scaffold01023-abinit-gene-0.4, g5148, g27598, g48923, g40586, g36133, augustus_masked-scaffold00580-abinit-gene-1.0, g40047, maker-scaffold13522-snap-gene-0.4, g10775, g1474, g5407, g22640, maker-scaffold00461-augustus-gene-0.43, g70719, g30021,
g31000, g17054, g55680, g67517, maker-scaffold02271-snap-gene-0.25, g36045, g64568, augustus_masked-scaffold00189-abinit-gene-1.9, g1283, g35817, g8952, maker-scaffold06113-snap-gene-0.13, augustus_masked-scaffold00570-abinit-gene-0.7, maker-scaffold01424-snap-gene-0.40, g1306, g6400, g8590, g67096, g39640, g20670, maker-scaffold00287-augustus-gene-1.19, g15453, g9514, g63417, g62296,
g28583, g71896, g34245, g22251, g22889, g47566, augustus_masked-scaffold03274-abinit-gene-0.10, g49388, g54371, g75559, snap_masked-scaffold20678-abinit-gene-0.2, g6710, g54583, maker-scaffold09324-augustus-gene-0.7, g10643, g49559, g74666, g62933, g60862, g2966, maker-scaffold04147-snap-gene-0.21, g35473, g67124, g11691, g26772,
augustus_masked-scaffold35551-abinit-gene-0.0, g318, maker-scaffold22091-snap-gene-0.3, maker-scaffold00937-snap-gene-0.31, g39857, augustus_masked-scaffold00018-abinit-gene-2.3, g41931, maker-scaffold02154-augustus-gene-0.21, g56330, g14850, maker-scaffold23887-augustus-gene-0.2, maker-scaffold03514-snap-gene-0.14, g45771, g10514, g53607, g5928, augustus_masked-scaffold25486-abinit-gene-0.0, g28054, g75549, g12967, g116, g59413, g1740, g16441, augustus_masked-scaffold07365-abinit-gene-0.0,
g24082, g27993, maker-scaffold00642-augustus-gene-0.48, g20668, g10870, g70300, g50643, g56991, g50561, augustus_masked-scaffold02531-abinit-gene-0.4, augustus_masked-scaffold12361-abinit-gene-0.0, g71920, maker-scaffold24651-augustus-gene-0.2, g68810, g48937, g17533, augustus_masked-scaffold01420-abinit-gene-0.11, maker-scaffold06268-snap-gene-0.12, g19419, g15216, maker-scaffold00916-augustus-gene-0.36, g19910, maker-scaffold04130-augustus-gene-0.28, augustus_masked-scaffold00235-abinit-gene-1.11, g34274,
g54241, g20620, maker-scaffold09259-snap-gene-0.8, g64922, g8573, g1893, g52825, maker-scaffold01338-snap-gene-0.40, g3950, maker-scaffold05815-augustus-gene-0.7, g51001, g46796, maker-scaffold14791-snap-gene-0.8, g75278, g74358, g49524, maker-scaffold08407-snap-gene-0.4, g24480, g60384, augustus_masked-scaffold05200-abinit-gene-0.2, maker-scaffold22249-snap-gene-0.3, g55662, g38515, maker-scaffold05307-snap-gene-0.6, g27732,
g61748, augustus_masked-scaffold15344-abinit-gene-0.3, g12801, augustus_masked-scaffold06955-abinit-gene-0.0, g66975, g24596, maker-scaffold07444-snap-gene-0.12, g33596, g41511, maker-scaffold00322-augustus-gene-1.15, maker-scaffold00380-snap-gene-0.35, g53737, maker-scaffold19352-snap-gene-0.3, maker-scaffold05130-augustus-gene-0.15, g53924, g10792, g10032, g27537, augustus_masked-scaffold07328-abinit-gene-0.1, g45718, g6256, snap_masked-scaffold06487-abinit-gene-0.8, g50611, augustus_masked-scaffold05227-abinit-gene-0.4, g9384,
g19707, g20501, g58087, augustus_masked-scaffold12805-abinit-gene-0.2, g31030, g70048, g2976, maker-scaffold00766-augustus-gene-0.35, g2410, g1611, g67075, maker-scaffold04055-augustus-gene-0.19, g29414, g54730, g51227, maker-scaffold36730-augustus-gene-0.3, augustus_masked-scaffold09633-abinit-gene-0.0, maker-scaffold11638-snap-gene-0.5, g21965, g44622, snap_masked-scaffold13370-abinit-gene-0.3, g16096, snap_masked-scaffold00950-abinit-gene-0.26, g9090, g19201,
g67223, g45018, g55369, g8094, g12988, g71220, maker-scaffold04333-augustus-gene-0.13, maker-scaffold08985-snap-gene-0.20, g15228, g7605, g29179, g14551, g17969, maker-scaffold05703-snap-gene-0.8, g36665, g4950, g14220, g20970, maker-scaffold18516-snap-gene-0.5, g58516, maker-scaffold04663-augustus-gene-0.13, g65024, maker-scaffold00002-snap-gene-0.44, maker-scaffold20055-snap-gene-0.5, g61097,
g37745, maker-scaffold01677-augustus-gene-0.28, maker-scaffold03073-augustus-gene-0.17, g54141, g29361, g19220, g63908, augustus_masked-scaffold16296-abinit-gene-0.0, g31753, augustus_masked-scaffold00619-abinit-gene-0.6, g22447, maker-scaffold01115-snap-gene-0.41, augustus_masked-scaffold00570-abinit-gene-0.0, g56369, g71175, g68598, g26783, maker-scaffold02787-augustus-gene-0.10, g9061, g7567, g51063, g34266, g3009, g1041, maker-scaffold07213-augustus-gene-0.3
